# Lipid metabolism > phytosterol biosynthesis > plant sterol pathway > delta7-sterol C-5 desaturase

Organism: Marchantia polymorpha
Source: MapMan bin assignment (PLAZA 5.0)

Genes assigned to this bin (1):
- Mapoly0087s0033

Identifier: 5.5.1.5
Parent bin: Lipid metabolism > phytosterol biosynthesis > plant sterol pathway
